Pyridoxine 5'-phosphate biosynthesis in Tenacibaculum jejuense

Class: Cofactor biosynthesis. Proteins placed by automatic annotation (unreviewed entries).

Sub-pathway: pyridoxine 5'-phosphate from D-erythrose 4-phosphate
Step 3 of 5: phosphoserine transaminase (EC 2.6.1.52). Genes: serC (TJEJU_2224, A0A238U9M8)
  O-phospho-L-serine + 2-oxoglutarate = 3-phosphooxypyruvate + L-glutamate [RHEA:14329]
  4-(phosphooxy)-L-threonine + 2-oxoglutarate = (R)-3-hydroxy-2-oxo-4-phosphooxybutanoate + L-glutamate [RHEA:16573]
Step 5 of 5: pyridoxine 5'-phosphate synthase (EC 2.6.99.2). Genes: pdxJ (TJEJU_0749, A0A238U5N0)
  3-amino-2-oxopropyl phosphate + 1-deoxy-D-xylulose 5-phosphate = pyridoxine 5'-phosphate + phosphate + 2 H2O + H(+) [RHEA:15265]
